Seed development

Organism: Nelumbo nucifera
Source: Plant Reactome R-NNU-9623902; GO: seed development (GO:0048316)

Inferred computationally, by protein orthology, from the curated rice pathway; names of forms and residue numbers follow that pathway's proteins.

Parent pathway: Reproductive structure development
Contains the pathways:
- Regulatory network of nutrient accumulation
- Regulation of seed size

Genes (sub-pathways included) (115): NNU_00004-RA, NNU_00048-RA, NNU_00200-RA, NNU_00285-RA, NNU_00542-RA, NNU_01291-RA, NNU_01568-RA, NNU_01939-RA, NNU_02036-RA, NNU_02556-RA, NNU_02903-RA, NNU_02989-RA, NNU_03270-RA, NNU_03339-RA, NNU_03375-RA, NNU_03498-RA, NNU_03910-RA, NNU_03979-RA, NNU_04402-RA, NNU_04435-RA, NNU_04661-RA, NNU_05069-RA, NNU_05259-RA, NNU_05331-RA, NNU_05446-RA, NNU_06174-RA, NNU_06590-RA, NNU_06864-RA, NNU_06904-RA, NNU_06979-RA, NNU_07235-RA, NNU_07282-RA, NNU_07466-RA, NNU_07499-RA, NNU_07840-RA, NNU_07844-RA, NNU_08013-RA, NNU_08209-RA, NNU_08457-RA, NNU_09354-RA, NNU_09612-RA, NNU_09762-RA, NNU_09963-RA, NNU_10272-RA, NNU_10534-RA, NNU_10608-RA, NNU_10960-RA, NNU_11217-RA, NNU_11228-RA, NNU_11373-RA, NNU_11616-RA, NNU_11751-RA, NNU_12017-RA, NNU_12564-RA, NNU_12791-RA, NNU_13132-RA, NNU_13302-RA, NNU_13333-RA, NNU_13535-RA, NNU_13814-RA, NNU_13978-RA, NNU_14284-RA, NNU_15102-RA, NNU_15631-RA, NNU_15752-RA, NNU_15762-RA, NNU_16158-RA, NNU_16577-RA, NNU_16716-RA, NNU_16809-RA, NNU_16883-RA, NNU_17149-RA, NNU_17358-RA, NNU_17392-RA, NNU_17410-RA, NNU_17698-RA, NNU_17798-RA, NNU_18034-RA, NNU_18423-RA, NNU_19182-RA, NNU_19462-RA, NNU_19930-RA, NNU_20323-RA, NNU_20629-RA, NNU_20654-RA, NNU_21285-RA, NNU_21407-RA, NNU_21490-RA, NNU_21708-RA, NNU_21887-RA, NNU_22205-RA, NNU_22261-RA, NNU_22293-RA, NNU_22637-RA, NNU_22679-RA, NNU_23130-RA, NNU_23207-RA, NNU_23562-RA, NNU_23563-RA, NNU_23732-RA, NNU_23733-RA, NNU_23954-RA, NNU_23975-RA, NNU_24584-RA, NNU_24782-RA, NNU_25072-RA, NNU_25318-RA, NNU_25570-RA, NNU_26041-RA, NNU_26116-RA, NNU_26213-RA, NNU_26439-RA, NNU_26441-RA, NNU_26522-RA, NNU_26590-RA